One subsystem of EMBL GEMs Mycobacterium palustre DSM 44572, a genome-scale metabolic model of Mycobacterium palustre DSM 44572: 3 reactions and 11 genes.
The model file names no subsystems; reactions are grouped by the subsystem or pathway that their identifiers have in BiGG, VMH, KEGG or MetaCyc, so a group may be only a fragment of its pathway.

reaction | equation | compartment | EC | gene rule | PMID
Acyl-CoA dehydrogenase (butanoyl-CoA) | Crotonoyl-CoA + H+ + Nicotinamide adenine dinucleotide - reduced → Butanoyl-CoA + Nicotinamide adenine dinucleotide | cytosol | 1.3.99.2 | WP_023882538.1 or WP_085076525.1 or WP_085076573.1 or WP_085079681.1 or WP_085079891.1 or WP_085080220.1 | -
Acyl-CoA dehydrogenase (hexanoyl-CoA) | H+ + Trans-Hex-2-enoyl-CoA + Nicotinamide adenine dinucleotide - reduced → Hexanoyl-CoA (n-C6:0CoA) + Nicotinamide adenine dinucleotide | cytosol | 1.3.1.44 | WP_085079681.1 or WP_085079891.1 or WP_085080220.1 | -
Fatty acid  CoA ligase  tetradecanoate | ATP + Coenzyme A + Tetradecanoate (n-C14:0) → AMP + Diphosphate + Tetradecanoyl-CoA (n-C14:0CoA) | cytosol | - | WP_085076465.1 or WP_085076839.1 or WP_085078231.1 or WP_085078709.1 or WP_085078963.1 | -

Subsystem: Fatty Acid Degradation